One subsystem of AGORA2 Megamonas rupellensis DSM 19944, a genome-scale metabolic model of Megamonas rupellensis DSM 19944, version 2.01: 16 reactions and 11 genes.
Reactions are grouped by the subsystem they have in other AGORA2 strains.

- L-aspartate + H2O + O2 → Hydrogen peroxide + Ammonium + Oxaloacetate in the cytoplasm. L-aspartate oxidase (EC 1.4.3.16), encoded by F553_RS0110195.
- L-aspartate + Fumarate → H+ + Iminoaspartate + Succinate in the cytoplasm. L-aspartate oxidase (EC 1.4.3.16), no gene assigned.
- Dihydroxyacetone phosphate + Iminoaspartate → 2 H2O + phosphate + quinolinate(2-) in the cytoplasm. quinolinate synthase (EC 4.1.99.-), encoded by nadA [F553_RS0110200].
- 2 H+ + 5-Phospho-alpha-D-ribose 1-diphosphate + quinolinate(2-) → CO2 + Nicotinate D-ribonucleotide + Diphosphate in the cytoplasm. Nicotinate-Nucleotide Diphosphorylase (Carboxylating) (EC 2.4.2.19), encoded by nadC [F553_RS0110190].
- ATP + H+ + Nicotinate D-ribonucleotide → Deamino-NAD+ + Diphosphate in the cytoplasm. Nicotinate-Nucleotide Adenylyltransferase (EC 2.7.7.1, 2.7.7.18), encoded by nadD [F553_RS0106340].
- ATP + Deamino-NAD+ + Ammonium → AMP + H+ + NAD+ + Diphosphate in the cytoplasm. NAD synthase (nh3) (EC 6.3.1.5, 6.3.5.1), encoded by nadE [F553_RS0104520].
- ATP + Deamino-NAD+ + L-glutamine + H2O → AMP + L-glutamate + H+ + NAD+ + Diphosphate in the cytoplasm. NAD Synthase (Glutamine-Hydrolysing) (EC 6.3.5.1), encoded by nadE [F553_RS0104520].
- 5,6-Dimethylbenzimidazole + Nicotinate D-ribonucleotide → N1-(5-Phospho-alpha-D-ribosyl)-5,6-dimethylbenzimidazole + H+ + Nicotinate in the cytoplasm. Nicotinate-nucleotide dimethylbenzimidazole phosphoribosyltransferase (EC 2.4.2.21), encoded by cobT [F553_RS0105375].
- H+ + Nicotinate + 5-Phospho-alpha-D-ribose 1-diphosphate → Nicotinate D-ribonucleotide + Diphosphate in the cytoplasm. NAPRTase (EC 2.4.2.11), encoded by F553_RS0110930.
- H2O + Nicotinate D-ribonucleotide → Nicotinate D-ribonucleoside + phosphate in the cytoplasm. Nicotinate D-Ribonucleotide Phosphohydrolase (EC 3.1.3.-, 3.1.3.5), encoded by F553_RS0110825.
- H+ + Nicotinate + alpha-D-Ribose 1-phosphate ⇌ Nicotinate D-ribonucleoside + phosphate in the cytoplasm. nucleotide phosphatase (EC 2.4.2.1), encoded by deoD [F553_RS0102395] or deoD [F553_RS0110525].
- L-aspartate + O2 → Hydrogen peroxide + H+ + Iminoaspartate in the cytoplasm. L-aspartate oxidase (EC 1.4.3.16), encoded by F553_RS0110195.
- ATP + NAD+ → ADP + H+ + NADP+ in the cytoplasm. NAD Kinase (EC 2.7.1.23), encoded by F553_RS0105595.
- dTTP + NAD+ → dTDP + H+ + NADP+ in the cytoplasm. NAD kinase (dTTP) (EC 2.7.1.23), encoded by F553_RS0105595.
- phosphate + N-Ribosylnicotinamide ⇌ H+ + Nicotinamide + alpha-D-Ribose 1-phosphate in the cytoplasm. Purine-Nucleoside Phosphorylase (EC 2.4.2.-, 2.4.2.1), encoded by deoD [F553_RS0102395] or deoD [F553_RS0110525].
- H2O + Nicotinamide → Nicotinate + Ammonium in the cytoplasm. nicotinamidase (EC 3.5.1.19), encoded by F553_RS0107605.

Subsystem: NAD metabolism